Aminobenzoate degradation - Denitrovibrio acetiphilus
KEGG pathway dap00627
Organism: Denitrovibrio acetiphilus (Prokaryotes > Bacteria > Deferribacterota > Denitrovibrio)
Projected from a reference pathway through KEGG orthologs, so not all of it need apply to this organism.
Class: Metabolism > Xenobiotics biodegradation and metabolism

## Reactions
* Benzoyl phosphate => Benzoate. Benzoyl phosphate + H2O <=> Benzoate + Orthophosphate (R01421, EC 3.6.1.7). Catalysed by acylphosphatase: Dacet_2990.
* Phenol => 4-Hydroxybenzoate. 4-Hydroxybenzoate <=> Phenol + CO2 (R01238, EC 4.1.1.61). Catalysed by flavin prenyltransferase: Dacet_1255.
